Organism: Marchantia polymorpha
Source: MapMan bin assignment (MapMan store resource 538)

Genes assigned to this bin (2):
- mapoly0012s0013
- mapoly0060s0009

MapMan bin: External stimuli response > symbiont > common symbiotic signalling pathway (CSSP) > symbiosis factor (VAPYRIN)
Identifier: 26.10.1.10
Parent bin: External stimuli response > symbiont > common symbiotic signalling pathway (CSSP)
